Hydrogen sulfide biosynthesis in Brucella ovis ATCC 25840

Class: Sulfur metabolism. Proteins placed by automatic annotation (unreviewed entries).

Sub-pathway: sulfite from sulfate
Step 1 of 3: sulfate adenylyltransferase (EC 2.7.7.4); adenylyl-sulfate kinase (EC 2.7.1.25). Genes: cysNC (BOV_0186, A0A0H3AS38)
  sulfate + ATP + H(+) = adenosine 5'-phosphosulfate + diphosphate [RHEA:18133]
  adenosine 5'-phosphosulfate + ATP = 3'-phosphoadenylyl sulfate + ADP + H(+) [RHEA:24152]
